Dimethylallyl diphosphate biosynthesis in Penicillium solitum

Class: Isoprenoid biosynthesis. Proteins placed by automatic annotation (unreviewed entries).

Sub-pathway: dimethylallyl diphosphate from isopentenyl diphosphate
Step 1 of 1: isopentenyl-diphosphate Delta-isomerase (EC 5.3.3.2). Genes: PENSOL_c010G09207 (A0A1V6RA03)
  isopentenyl diphosphate = dimethylallyl diphosphate [RHEA:23284]
